MapMan bin: Protein translocation > chloroplast > inner envelope TIC translocation system > AAA-ATPase motor complex > FtsH12-FtsHi subcomplex > component FtsHi
Species: Coffea canephora
Database: MapMan bin assignment (PLAZA 5.0)
Identifier: 23.1.3.4.1.2
Parent bin: Protein translocation > chloroplast > inner envelope TIC translocation system > AAA-ATPase motor complex > FtsH12-FtsHi subcomplex

Genes assigned to this bin (2):
- Cc07_g18240
- Cc07_g04860
